One subsystem of EMBL GEMs Marinactinospora thermotolerans DSM 45154, a genome-scale metabolic model of Marinactinospora thermotolerans DSM 45154: 3 reactions and 2 genes.
The model file names no subsystems; reactions are grouped by the subsystem or pathway that their identifiers have in BiGG, VMH, KEGG or MetaCyc, so a group may be only a fragment of its pathway.

1. Allantoin transport in via proton symport
   Allantoin [extracellular space] + H+ [extracellular space] ⇌ Allantoin [cytosol] + H+ [cytosol]

2. Gnnuc, EC 3.2.2.8
   Guanosine + H2O → Guanine + D-Ribose  (cytosol)
   Genes: WP_078764073.1

3. Nucleoside diphosphate kinase  ATPIDP, EC 2.7.4.6
   ATP + IDP → ADP + ITP  (cytosol)
   Genes: WP_078763032.1

Genes: WP_078764073.1, WP_078763032.1

Subsystem: Purine metabolism